Histidine biosynthesis in Sporomusa termitida DSM 4440

Genome GCF_007641255.1 (Negativicutes); 10 of 11 orthologous groups present.

- PrsA, Phosphoribosylpyrophosphate synthetase (COG0462; EC 2.7.6.1): SPTER_RS23395 (WP_144352587.1, 315 aa)
- HisG, ATP phosphoribosyltransferase (COG0040; EC 2.4.2.17): SPTER_RS14140 (WP_144350984.1, 221 aa)
- HisI2, Phosphoribosyl-ATP pyrophosphohydrolase (COG0140; EC 3.6.1.31): SPTER_RS14105 (WP_144350977.1, 217 aa)
- HisI1, Phosphoribosyl-AMP cyclohydrolase (COG0139; EC 3.5.4.19): SPTER_RS14105 (WP_144350977.1, 217 aa)
- HisA, Phosphoribosylformimino-5-aminoimidazole carboxamide ribonucleotide (ProFAR) isomerase (COG0106; EC 5.3.1.16): SPTER_RS14115 (WP_144350979.1, 245 aa)
- HisF, Imidazole glycerol-phosphate, synthase subunit (COG0107; EC 4.3.2.10): SPTER_RS14110 (WP_144350978.1, 252 aa)
- HisH, Imidazole glycerol-phosphate synthase, glutamine amidotransferase subunit (COG0118; EC 4.3.2.10): SPTER_RS14120 (WP_144350980.1, 210 aa)
- HisB2, Imidazole glycerol-phosphate dehydratase (COG0131; EC 4.2.1.19): SPTER_RS14125 (WP_144350981.1, 195 aa)
- HIS2, Histidinol phosphatase, PHP family (COG1387; EC 3.1.3.15): SPTER_RS17540 (WP_144351571.1, 255 aa), SPTER_RS22915 (WP_144352502.1, 573 aa)
- HisD, Histidinol dehydrogenase (COG0141; EC 1.1.1.23): SPTER_RS14135 (WP_144350983.1, 446 aa)
Not found in this genome: HisB1/GmhB (COG0241)
